# Mycolic acid biosynthesis - Siansivirga zeaxanthinifaciens
KEGG pathway sze00074
Organism: Siansivirga zeaxanthinifaciens (Prokaryotes > Bacteria > Bacteroidota > Siansivirga)
The steps and any description are KEGG's general ones. This genome's genes are matched to them by orthology.
Only part of this genome's gene assignments is listed here.
Class: Metabolism > Lipid metabolism

Reactions
  Malonyl-CoA + Acyl-carrier protein => Malonyl-[acyl-carrier protein]. Malonyl-CoA + Acyl-carrier protein <=> CoA + Malonyl-[acyl-carrier protein] (R01626, EC 2.3.1.39). Catalysed by [acyl-carrier-protein] S-malonyltransferase: AW14_05835.

Other genes on the map
  AW14_03195: fatty acid desaturase [K03921; EC 1.14.19.2, 1.14.19.11, 1.14.19.26]
